Organism: Oryza meridionalis
Source: OmeridionalisCyc enzyme list, placed on PMN pathways by enzyme name (computationally predicted pathway/genome database)

Steps:
1. β-L-arabinopyranose + ATP => β-L-arabinose 1-phosphate + ADP + H+ (EC 2.7.1.46)
   enzyme: arabinose kinase, encoded by OMERI06G26650, OMERI02G04110
2. H+ + β-L-arabinose 1-phosphate + UTP => UDP-β-L-arabinopyranose + diphosphate (EC 2.7.7.37)
   no enzyme is linked to this step in the database

Genes (2): OMERI06G26650, OMERI02G04110

Pathway name: UDP-β-L-arabinose biosynthesis II (from β-L-arabinose)

Identifier: PWY-82
Synonyms: UDP-L-arabinose biosynthesis (salvage pathway)
Pathway class: UDP-sugar Biosynthesis
Evidence in the reference record: experimental
References: PMID 14426659, 10517829, 15326166

Summary (from the reference record of this pathway):
General Information: L-Arabinose, the 4-epimer of D-xylose, is a monosaccharide found primarily in plants. It is mainly present in cell wall polymers such as pectic (rhamnogalacturonan I, rhamnogalacturonan II) and hemicellulosic (xylan, xyloglucan) components, as well as in the glycosyl-moieties of proteins such as arabinogalactan proteins and extensions [PMID 10517829, 10640355]. Although little is known of the incorporation of arabinose into these polymers or the contribution of the arabinosyl-substituents to the functions of the wall polymers, it has been demonstrated that arabinose-containing polymers are derived from UDP-L-arabinose, the activated sugar used by arabinosyltransferases. The formation of UDP-L-arabinose occurs via two routes: a) a salvage pathway leading to the formation of UDP-L-arabinose from free arabinose (this pathway), and b) a de novo synthesis route involving the epimerisation of UDP-D-xylose by a UDP-D-xylose 4-epimerase (UDP-β-L-arabinose biosynthesis I (from UDP-α-D-xylose)). In plants, the primary role of the sugar salvage pathways is presumed to be in the recycling of sugars derived from the turnover of macromolecules such as polysaccharides, galactolipids and proteoglycans, which have sugar components. Key Notes on the Enzymes: Numerous bacterial, fungal, and mammalian sugar kinase genes have been isolated and have led to the identification of three evolutionarily distinct gene families: hexokinase, ribokinase and galactokinase families. In plants, few enzymes of the galactokinase have been described: both galactokinase and arabinokinase activities have been reported in cell-free preparations from seedlings of Phaseolus aureus [PMID 14426659, 165743]; additionally, the Arabidopsis thaliana ARA1 gene encoding an arabinose kinase (its activity was detected in crude extracts) has been cloned. The formation of UDP-L-arabinose at the end of the salvage pathway is achieved by a UDP-L-arabinose pyrophosphorylase. An enzyme with such activity has been purified from pea sprouts. This enzyme (USP for 'UDP-sugar pyrophosphorylase') was shown to have a broad range of monosaccharide substrates [PMID 15326166]. Important Note: In cell wall the majority of arabinose is in a furanose, not pyranose, configuration.
